Organism: Empedobacter brevis NBRC 14943 = ATCC 43319. Proteins placed by automatic annotation (unreviewed entries).

Member: glucose-6-phosphate isomerase (EC 5.3.1.9). Genes: pgi (EB1_20320, A0A511NHG4)
  alpha-D-glucose 6-phosphate = beta-D-fructose 6-phosphate [RHEA:11816]
Member: triose-phosphate isomerase (EC 5.3.1.1). Genes: tpiA (EB1_18510, A0A511NIL9)
  D-glyceraldehyde 3-phosphate = dihydroxyacetone phosphate [RHEA:18585]
Member: phosphoenolpyruvate carboxykinase (ATP) (EC 4.1.1.49). Genes: pckA (EB1_32010, A0A511NME7)
  oxaloacetate + ATP = phosphoenolpyruvate + ADP + CO2 [RHEA:18617]

Pathway: gluconeogenesis (carbohydrate biosynthesis) in Empedobacter brevis NBRC 14943 = ATCC 43319.
